KEGG_ATP_SYNTHASE_MITOCHONDRIAL_F1_COMPLEX_ASSEMBLY_FACTOR_2
Populus trichocarpa, PlantGSEA

ATP synthase mitochondrial F1 complex assembly factor 2

Genes (1):
- Potri.001G338200
